Oxidative Phosphorylation in Shewanella amazonensis SB2B
Subsystem of EMBL GEMs Shewanella amazonensis SB2B, a genome-scale metabolic model of Shewanella amazonensis SB2B. It holds 24 reactions and 29 genes.
The model file names no subsystems; reactions are grouped by the subsystem or pathway that their identifiers have in BiGG, VMH, KEGG or MetaCyc, so a group may be only a fragment of its pathway.

- 2 H+ [cytosol] + 0.5 O2 [cytosol] + Ubiquinol-8 [cytosol] => H2O [cytosol] + Ubiquinone-8 [cytosol] + 2 H+ [extracellular space]. Cytochrome oxidase bd (ubiquinol-8: 2 protons), encoded by WP_011760461.1 and WP_011760462.1.
- 2 H+ [cytosol] + 0.5 O2 [cytosol] + Ubiquinol-8 [cytosol] => H2O [cytosol] + Ubiquinone-8 [cytosol] + 2 H+ [periplasm]. Cytochrome oxidase bd (ubiquinol-8: 2 protons) (periplasm), encoded by WP_011760461.1 and WP_011760462.1.
- Glycerol 3-phosphate + Ubiquinone-8 => Dihydroxyacetone phosphate + Ubiquinol-8 in the cytosol. Glycerol-3-phosphate dehydrogenase (ubiquinone-8), encoded by WP_011758747.1.
- H+ + NADH + Ubiquinone-8 => NAD+ + Ubiquinol-8 in the cytosol. NADH dehydrogenase (ubiquinone-8 ), encoded by WP_011759052.1.
- NAD+ + NADPH => NADH + NADP+ in the cytosol. NAD transhydrogenase (EC 1.6.1.3), encoded by WP_011760948.1 and WP_011760949.1.
- H+ + NADPH + Ubiquinone => NADP+ + Ubiquinol in the cytosol. QRr, encoded by WP_011758653.1.
- FADH2 + Ubiquinone-8 => FAD + Ubiquinol-8 in the cytosol. Succinate dehyrdogenase, encoded by WP_011759538.1 and WP_011759539.1 and WP_011759540.1 and WP_011759541.1.
- Ubiquinone-8 + Succinate => Fumarate + Ubiquinol-8 in the cytosol. Succinate dehydrogenase (irreversible), encoded by WP_011759538.1 and WP_011759539.1 and WP_011759540.1 and WP_011759541.1.
- NADH [cytosol] + NADP+ [cytosol] + 2 H+ [extracellular space] => 2 H+ [cytosol] + NAD+ [cytosol] + NADPH [cytosol]. NAD(P) transhydrogenase (EC 1.6.1.1), encoded by WP_011760948.1 and WP_011760949.1.
- NADH [cytosol] + NADP+ [cytosol] + 2 H+ [periplasm] => 2 H+ [cytosol] + NAD+ [cytosol] + NADPH [cytosol]. NAD(P) transhydrogenase (periplasm) (EC 1.6.1.1), encoded by WP_011760948.1 and WP_011760949.1.
- H+ + NADPH + Oxidized thioredoxin => NADP+ + Reduced thioredoxin in the cytosol. Thioredoxin reductase (NADPH) (EC 1.8.1.9), encoded by WP_011758736.1 or WP_011758856.1 or WP_011759882.1 or WP_011760822.1 or (WP_011758856.1 and WP_011759882.1) or (WP_011759882.1 and WP_011761323.1).
- 0.5 O2 + 2 Ferrocytochrome c C42H53FeN8O6S2 => H2O + 2 Ferricytochrome c in the cytosol. CYO1b, encoded by (WP_011759904.1 and WP_011759905.1 and WP_011759906.1 and WP_041410312.1) or (WP_011761589.1 and WP_011761590.1 and WP_011761591.1 and WP_011761592.1).
- 2 H+ [cytosol] + Ubiquinol-8 [cytosol] + 2 Ferricytochrome c [cytosol] => Ubiquinone-8 [cytosol] + 2 H+ [periplasm] + 2 Ferrocytochrome c C42H53FeN8O6S2 [cytosol]. CYO1 KT, encoded by WP_011761126.1 and WP_011761127.1 and WP_011761128.1.
- 2 H+ [cytosol] + Menaquinol 8 [cytosol] + 0.5 O2 [cytosol] => H2O [cytosol] + Menaquinone 8 [cytosol] + 2 H+ [periplasm]. Cytochrome oxidase bd (menaquinol-8: 2 protons) (periplasm), encoded by WP_011760461.1 and WP_011760462.1.
- Glycerol 3-phosphate + Menaquinone 8 => Dihydroxyacetone phosphate + Menaquinol 8 in the cytosol. Glycerol-3-phosphate dehydrogenase (menaquinone-8), encoded by WP_011758747.1.
- Menaquinol 8 [cytosol] + Dimethyl sulfoxide [periplasm] => Menaquinone 8 [cytosol] + Dimethyl sulfide [periplasm] + H2O [periplasm]. Dimethyl sulfoxide reductase (Menaquinol 8) (periplasm), no gene assigned.
- H+ + Menaquinone 8 + NADH => Menaquinol 8 + NAD+ in the cytosol. NADH dehydrogenase (menaquinone-8 & 0 protons), encoded by WP_011759052.1.
- Menaquinol 8 [cytosol] + H+ [extracellular space] + Trimethylamine N-oxide [extracellular space] => Menaquinone 8 [cytosol] + H2O [extracellular space] + Trimethylamine [extracellular space]. Trimethylamine N-oxide reductase (menaquinol 8), encoded by WP_011759103.1 and WP_011759104.1.
- Menaquinol 8 [cytosol] + H+ [periplasm] + Trimethylamine N-oxide [periplasm] => Menaquinone 8 [cytosol] + H2O [periplasm] + Trimethylamine [periplasm]. Trimethylamine N-oxide reductase (menaquinol 8) (periplasm), encoded by WP_011759103.1 and WP_011759104.1.
- 2-Demethylmenaquinone 8 + Glycerol 3-phosphate => 2-Demethylmenaquinol 8 + Dihydroxyacetone phosphate in the cytosol. Glycerol-3-phosphate dehydrogenase (demethylmenaquinone-8) (EC 1.1.99.5), encoded by WP_011758747.1.
- 2-Demethylmenaquinol 8 [cytosol] + Tetrathionate [periplasm] => 2-Demethylmenaquinone 8 [cytosol] + 2 H+ [periplasm] + 2 Thiosulfate [periplasm]. Tetrathionate Dehydrogenase Demethylmenaquinol 8 periplasm, no gene assigned.
- 2-Demethylmenaquinone 8 + H+ + NADH => 2-Demethylmenaquinol 8 + NAD+ in the cytosol. NADH dehydrogenase (demethylmenaquinone-8 & 0 protons), encoded by WP_011759052.1.
- 2-Demethylmenaquinol 8 [cytosol] + H+ [extracellular space] + Trimethylamine N-oxide [extracellular space] => 2-Demethylmenaquinone 8 [cytosol] + H2O [extracellular space] + Trimethylamine [extracellular space]. Trimethylamine N-oxide reductase (demethylmenaquinol 8), encoded by WP_011759103.1 and WP_011759104.1.
- 2-Demethylmenaquinol 8 [cytosol] + H+ [periplasm] + Trimethylamine N-oxide [periplasm] => 2-Demethylmenaquinone 8 [cytosol] + H2O [periplasm] + Trimethylamine [periplasm]. Trimethylamine N-oxide reductase (demethylmenaquinol 8) (periplasm), encoded by WP_011759103.1 and WP_011759104.1.

Genes: WP_011759904.1, WP_011759905.1, WP_011759906.1, WP_041410312.1, WP_011761589.1, WP_011761590.1, WP_011761591.1, WP_011761592.1, WP_011761126.1, WP_011761127.1, WP_011761128.1, WP_011760461.1, WP_011760462.1, WP_011758747.1, WP_011759052.1, WP_011760948.1, WP_011760949.1, WP_011758653.1, WP_011759538.1, WP_011759539.1, WP_011759540.1, WP_011759541.1, WP_011759103.1, WP_011759104.1, WP_011758736.1, WP_011758856.1, WP_011759882.1, WP_011760822.1, WP_011761323.1